PUS3: predicted functional interactions
Reactome functional interaction network. Organism: Homo sapiens.

- PUS3 has a predicted functional interaction (classifier score) with PUS7L (0.90), RPUSD4 (0.89), SSB (0.89), TRIT1 (0.90), TRMU (0.89).